EMBL GEMs Bacillus azotoformans LMG 9581: 4 hydroxyphenylacetate catabolism
Organism: Bacillus azotoformans LMG 9581
6 reactions and 4 genes.
The model file names no subsystems; reactions are grouped by the subsystem or pathway that their identifiers have in BiGG, VMH, KEGG or MetaCyc, so a group may be only a fragment of its pathway.

reaction | equation | compartment | EC | gene rule | PMID
4HOXPACMOF: 4 hydroxyphenylacetate 3 monooxygenase FADH2 | FADH2 + O2 + 4-Hydroxyphenylacetate → FAD + H2O + 3-4-Dihydroxyphenylacetate | cytosol | 1.14.14.9 | WP_081585757.1 | -
DHPDO: 3 4 dihydroxyphenylacetate 2 3 dioxygenase | O2 + 3-4-Dihydroxyphenylacetate → H+ + 2-Hydroxy-5-carboxymethylmuconate-Semialdehyde | cytosol | 1.13.11.15 | - | -
CMCMSAD: 4 carboxy 2 hydroxymuconate 6 semialdehyde dehydrogenase | H2O + NAD+ + 2-Hydroxy-5-carboxymethylmuconate-Semialdehyde → 2 H+ + NADH + 5-Carboxymethyl-2-hydroxymuconate | cytosol | 1.2.1.60 | hpaE | -
CMHMI: 5 carboxymethyl 2 hydroxymuconate delta isomerase | 5-Carboxymethyl-2-hydroxymuconate → 5-Carboxy-2-oxohept-3-enedioate | cytosol | 5.3.3.10 | P9E47_RS11295 | -
OPTCCL: 5 carboxy 2 oxohept 3 enedioate decarboxylation | H+ + 5-Carboxy-2-oxohept-3-enedioate → CO2 + 2-Hydroxyhepta-2-4-dienedioate | cytosol | - | WP_003329162.1 | -
HPA3MO: 4 hydroxyphenylacetate 3 monooxygenase nadh | H+ + NADH + O2 + 4-Hydroxyphenylacetate → H2O + NAD+ + 3-4-Dihydroxyphenylacetate | cytosol | 1.14.14.9 | WP_081585757.1 | -